Thiamine biosynthesis in Desulfonema limicola 5ac10

Genome GCF_017377355.1 (Thermodesulfobacteriota); 5 of 11 orthologous groups present.

- ThiC, 4-amino-2-methyl-5-hydroxymethylpyrimidine (HMP) synthase ThiC (COG0422; EC 4.1.99.17): dnl_RS00420 (WP_207689817.1, 419 aa), dnl_RS02155 (WP_207690136.1, 442 aa)
- ThiD, Hydroxymethylpyrimidine/phosphomethylpyrimidine kinase (COG0351; EC 2.7.1.49;EC 2.7.4.7): dnl_RS00425 (WP_246514839.1, 258 aa)
- ThiE, Thiamine monophosphate synthase (COG0352; EC 2.5.1.3): dnl_RS24135 (WP_207688752.1, 218 aa)
- ThiH, 2-iminoacetate synthase ThiH (COG1060; EC 4.1.99.19): dnl_RS03775 (WP_207690431.1, 370 aa), dnl_RS03780 (WP_207690432.1, 354 aa)
- ThiN, Thiamine pyrophosphokinase (COG1564; EC 2.7.6.2): dnl_RS21495 (WP_207688275.1, 213 aa)
Not found in this genome: ThiS (COG2104), ThiI (COG0301), ThiG (COG2022), ThiL (COG0611), ThiM (COG2145), ThiR (COG1992)
